One subsystem of Path2Models BMID000000141450, a genome-scale metabolic model of Alteromonas sp. (strain SN2): 42 reactions and 58 genes.
The model assigns no subsystems; reactions are grouped by the KEGG pathway of their KEGG reaction, so a group may be only a fragment of its pathway. Arrows are two-way because the pipeline did not curate directions.

- D-fructofuranose 1,6-bisphosphate(4-) ⇌ D-glyceraldehyde 3-phosphate + glycerone phosphate in the intracellular. D-fructose-1,6-bisphosphate D-glyceraldehyde-3-phosphate-lyase (glycerone-phosphate-forming) (EC 4.1.2.13), encoded by AMBT_RS14165 or MetaCyc_GHV1_2897_MONOMER.
- H(+) + NADH(2-) + 3-phosphonato-D-glyceroyl phosphate(4-) ⇌ D-glyceraldehyde 3-phosphate + NAD(+) + phosphate in the intracellular. D-glyceraldehyde-3-phosphate:NAD+ oxidoreductase (phosphorylating) (EC 1.2.1.12, 1.2.1.13, 1.2.1.59), encoded by gap or AMBT_RS05785 or MetaCyc_GHV1_1172_MONOMER or MetaCyc_GHV1_1179_MONOMER.
- glycerone phosphate ⇌ D-glyceraldehyde 3-phosphate in the intracellular. D-glyceraldehyde-3-phosphate aldose-ketose-isomerase (EC 5.3.1.1), encoded by tpiA or MetaCyc_GHV1_1896_MONOMER.
- H(+) + 3-phosphonato-D-glyceroyl phosphate(4-) + NADPH ⇌ NADP(+) + D-glyceraldehyde 3-phosphate + phosphate in the intracellular. D-glyceraldehyde-3-phosphate:NADP+ oxidoreductase (phosphorylating) (EC 1.2.1.13, 1.2.1.59), encoded by gap or AMBT_RS05785 or MetaCyc_GHV1_1172_MONOMER.
- H2O + NADP(+) + D-glyceraldehyde 3-phosphate ⇌ 2 H(+) + 3-phospho-D-glycerate + NADPH in the intracellular. D-glyceraldehyde 3-phosphate:NADP+ oxidoreductase (EC 1.2.1.9), encoded by MetaCyc_GHV1_1172_MONOMER.
- 3-phospho-D-glycerate ⇌ 2-phospho-D-glycerate in the intracellular. 2-Phospho-D-glycerate 2,3-phosphomutase (EC 5.4.2.1, 5.4.2.4), encoded by gpmA or MetaCyc_GHV1_1308_MONOMER or MetaCyc_GHV1_3327_MONOMER.
- H2O + phosphoenolpyruvate ⇌ 2-phospho-D-glycerate in the intracellular. 2-phospho-D-glycerate hydro-lyase (phosphoenolpyruvate-forming) (EC 4.2.1.11), encoded by eno or MetaCyc_GHV1_2819_MONOMER.
- 3-phosphonato-D-glyceroyl phosphate(4-) + ADP ⇌ 3-phospho-D-glycerate + ATP in the intracellular. ATP:3-phospho-D-glycerate 1-phosphotransferase (EC 2.7.2.3), encoded by AMBT_RS14170 or MetaCyc_GHV1_2898_MONOMER.
- H2O + NADP(+) + acetaldehyde ⇌ 2 H(+) + acetate + NADPH in the intracellular. Acetaldehyde:NADP+ oxidoreductase (EC 1.2.1.3, 1.2.1.4, 1.2.1.5), encoded by exaC or AMBT_RS15550.
- H2O + acetaldehyde + NAD(+) ⇌ 2 H(+) + NADH(2-) + acetate in the intracellular. Acetaldehyde:NAD+ oxidoreductase (EC 1.17.1.4, 1.2.1.18, 1.2.1.19, 1.2.1.21, 1.2.1.22, 1.2.1.24, 1.2.1.28, 1.2.1.3, 1.2.1.31, 1.2.1.32, 1.2.1.36, 1.2.1.39, 1.2.1.41, 1.2.1.46, 1.2.1.47, 1.2.1.48, 1.2.1.5, 1.2.1.69, 1.2.1.8, 1.5.1.12), encoded by exaC or AMBT_RS15550 or MetaCyc_GHV1_231_MONOMER or MetaCyc_GHV1_3175_MONOMER or MetaCyc_GHV1_3592_MONOMER or MetaCyc_GHV1_3970_MONOMER.
- diphosphate(3-) + AMP + acetyl-CoA(4-) ⇌ CoA + acetate + ATP in the intracellular. Acetate:CoA ligase (AMP-forming) (EC 6.2.1.1), encoded by acs or MetaCyc_GHV1_66_MONOMER.
- CoA + acetate + ATP ⇌ acetyl-CoA(4-) + ADP + phosphate in the intracellular. Acetate:CoA ligase (ADP-forming) (EC 6.2.1.13), encoded by acs.
- dihydrolipoylprotein + acetyl-CoA(4-) ⇌ CoA + [Dihydrolipoyllysine-residue acetyltransferase] S-acetyldihydrolipoyllysine in the intracellular. acetyl-CoA:enzyme N6-(dihydrolipoyl)lysine S-acetyltransferase (EC 2.3.1.12), encoded by aceF or aceE or lpdA.
- H(+) + [Dihydrolipoyllysine-residue acetyltransferase] S-acetyldihydrolipoyllysine + Thiamine diphosphate ⇌ 2-Hydroxyethyl-ThPP + Enzyme N6-(lipoyl)lysine in the intracellular. R03270 (EC 1.2.4.1), encoded by aceE or aceF or lpdA.
- H(+) + H(+) + pyruvate + Thiamine diphosphate ⇌ CO(2) + 2-Hydroxyethyl-ThPP in the intracellular. pyruvate:thiamin diphosphate acetaldehydetransferase (decarboxylating) (EC 1.2.4.1, 2.2.1.6, 4.1.1.1), encoded by aceE or ilvN or AMBT_RS15690 or AMBT_RS19445 or aceF or lpdA or MetaCyc_GHV1_472_MONOMER.
- CO(2) + ADP + phosphoenolpyruvate ⇌ ATP + oxaloacetate in the intracellular. ATP:oxaloacetate carboxy-lyase (transphosphorylating;phosphoenolpyruvate-forming) (EC 4.1.1.49), encoded by AMBT_RS20910 or ppc or MetaCyc_GHV1_4279_MONOMER.
- H(+) + oxaloacetate + GTP ⇌ CO(2) + GDP(2-) + phosphoenolpyruvate in the intracellular. GTP:oxaloacetate carboxy-lyase (adding GTP;phosphoenolpyruvate-forming) (EC 4.1.1.32), encoded by ppc or AMBT_RS20910.
- H(+) + CO(2) + reduced ferredoxin + acetyl-CoA(4-) ⇌ CoA + oxidized ferredoxin + pyruvate in the intracellular. pyruvate:ferredoxin 2-oxidoreductase (CoA-acetylating) (EC 1.2.7.-, 1.2.7.1), encoded by aceE or aceF or lpdA.
- pyruvate + ATP ⇌ H(+) + ADP + phosphoenolpyruvate in the intracellular. ATP:pyruvate 2-O-phosphotransferase (EC 2.7.1.40), encoded by pyk or ndk or ppsA or MetaCyc_GHV1_1164_MONOMER.
- H(+) + CO(2) + phosphoenolpyruvate + IDP ⇌ ITP(3-) + oxaloacetate in the intracellular. ITP:oxaloacetate carboxy-lyase (adding ITP; phosphoenolpyruvate-forming) (EC 4.1.1.32, 4.1.1.49), encoded by ppc or AMBT_RS20910.
- H(+) + NADH(2-) + pyruvate ⇌ (S)-lactate + NAD(+) in the intracellular. (S)-Lactate:NAD+ oxidoreductase (EC 1.1.1.27), no gene assigned.
- H(+) + NADH(2-) + acetaldehyde ⇌ ethanol + NAD(+) in the intracellular. ethanol:NAD+ oxidoreductase (EC 1.1.1.1, 1.1.1.6, 1.1.1.71, 1.1.1.78), encoded by AMBT_RS01930 or AMBT_RS01230.
- 2 H(+) + 2 ferrocytochrome c + acetaldehyde ⇌ 2 ferricytochrome c + ethanol in the intracellular. ethanol:cytochrome c oxidoreductase (EC 1.1.2.8), encoded by AMBT_RS01230 or AMBT_RS01930.
- H(+) + NADPH + acetaldehyde ⇌ ethanol + NADP(+) in the intracellular. Ethanol:NADP+ oxidoreductase (EC 1.1.1.1, 1.1.1.184, 1.1.1.191, 1.1.1.2, 1.1.1.21, 1.1.1.215, 1.1.1.263, 1.1.1.265, 1.1.1.283, 1.1.1.71, 1.1.1.72, 1.1.1.79, 1.1.1.91), encoded by AMBT_RS01230 or AMBT_RS01930.
- 2 H(+) + 2 a reduced cytochrome cL + acetaldehyde ⇌ ethanol + 2 Cytochrome cL in the intracellular. ethanol:cytochrome c oxidoreductase (EC 1.1.2.7), encoded by AMBT_RS01230 or AMBT_RS01930.
- H(+) + NADH(2-) + Enzyme N6-(lipoyl)lysine ⇌ dihydrolipoylprotein + NAD(+) in the intracellular. enzyme N6-(dihydrolipoyl)lysine:NAD+ oxidoreductase (EC 1.8.1.4), encoded by lpdA or sucA or odhB or AMBT_RS07740 or AMBT_RS07745 or AMBT_RS07750 or aceE or aceF.
- H(+) + D-fructofuranose 1,6-bisphosphate(4-) + ADP ⇌ ATP + beta-D-fructofuranose 6-phosphate(2-) in the intracellular. ATP:D-fructose-6-phosphate 1-phosphotransferase (EC 2.7.1.11), encoded by AMBT_RS07600 or AMBT_RS17135 or MetaCyc_GHV1_1561_MONOMER.
- H2O + D-fructofuranose 1,6-bisphosphate(4-) ⇌ beta-D-fructofuranose 6-phosphate(2-) + phosphate in the intracellular. D-Fructose-1,6-bisphosphate 1-phosphohydrolase (EC 3.1.3.11), encoded by AMBT_RS17135 or AMBT_RS07600 or MetaCyc_GHV1_3499_MONOMER.
- beta-D-fructofuranose 6-phosphate(2-) ⇌ alpha-D-glucose 6-phosphate(2-) in the intracellular. alpha-D-Glucose 6-phosphate ketol-isomerase (EC 5.3.1.9), encoded by pgi or MetaCyc_GHV1_404_MONOMER.
- alpha-D-glucose 6-phosphate(2-) ⇌ alpha-D-glucose 1-phosphate(2-) in the intracellular. alpha-D-Glucose 1-phosphate 1,6-phosphomutase (EC 5.4.2.10, 5.4.2.2, 5.4.2.5, 5.4.2.6, 5.4.2.8), encoded by pgm or MetaCyc_GHV1_2216_MONOMER.
- alpha-D-glucose 6-phosphate(2-) ⇌ beta-D-glucose 6-phosphate(2-) in the intracellular. alpha-D-Glucose 6-phosphate ketol-isomerase (EC 5.1.3.15, 5.3.1.9), encoded by pgi or AMBT_RS05745.
- beta-D-fructofuranose 6-phosphate(2-) ⇌ beta-D-glucose 6-phosphate(2-) in the intracellular. D-glucose-6-phosphate aldose-ketose-isomerase (EC 5.3.1.9), encoded by pgi or MetaCyc_GHV1_3491_MONOMER or MetaCyc_GHV1_404_MONOMER.
- H(+) + beta-D-glucose 6-phosphate(2-) + ADP ⇌ beta-D-glucose + ATP in the intracellular. ATP:beta-D-glucose 6-phosphotransferase (EC 2.7.1.1, 2.7.1.2), encoded by AMBT_RS05735 or MetaCyc_GHV1_1169_MONOMER.
- beta-D-glucose ⇌ alpha-D-glucose in the intracellular. D-glucose 1-epimerase (EC 5.1.3.3), encoded by AMBT_RS17080 or MetaCyc_GHV1_3488_MONOMER.
- H(+) + alpha-D-glucose 6-phosphate(2-) + ADP ⇌ ATP + alpha-D-glucose in the intracellular. ATP:alpha-D-glucose 6-phosphotransferase (EC 2.7.1.1, 2.7.1.2), encoded by AMBT_RS05735.
- H2O + alpha-D-glucose 6-phosphate(2-) ⇌ phosphate + alpha-D-glucose in the intracellular. alpha-D-Glucose 6-phosphate phosphohydrolase (EC 3.1.3.9), encoded by AMBT_RS05735.
- an oligophosphate + alpha-D-glucose ⇌ an oligophosphate + alpha-D-glucose 6-phosphate(2-) in the intracellular. Polyphosphate:D-glucose 6-phosphotransferase (EC 2.7.1.63), encoded by AMBT_RS05735.
- beta-D-glucose + an oligophosphate ⇌ an oligophosphate + beta-D-glucose 6-phosphate(2-) in the intracellular. Polyphosphate:D-glucose 6-phosphotransferase (EC 2.7.1.63), encoded by AMBT_RS05735.
- H(+) + AMP + beta-D-glucose 6-phosphate(2-) ⇌ beta-D-glucose + ADP in the intracellular. ADP:D-glucose 6-phosphotransferase (EC 2.7.1.147), encoded by AMBT_RS05735.
- H(+) + AMP + alpha-D-glucose 6-phosphate(2-) ⇌ ADP + alpha-D-glucose in the intracellular. ADP:D-glucose 6-phosphotransferase (EC 2.7.1.147), encoded by AMBT_RS05735.
- H(+) + AMP + D-fructofuranose 1,6-bisphosphate(4-) ⇌ ADP + beta-D-fructofuranose 6-phosphate(2-) in the intracellular. ADP:D-fructose-6-phosphate 1-phosphotransferase (EC 2.7.1.146), encoded by AMBT_RS07600 or AMBT_RS17135.
- H(+) + 2,3-bisphosphonato-D-glycerate(5-) ⇌ 3-phosphonato-D-glyceroyl phosphate(4-) in the intracellular. 3-phospho-D-glycerate 1,2-phosphomutase (EC 5.4.2.1, 5.4.2.4), encoded by MetaCyc_GHV1_1308_MONOMER or MetaCyc_GHV1_3327_MONOMER.

Genes: AMBT_RS14165, MetaCyc_GHV1_2897_MONOMER, exaC, AMBT_RS15550, MetaCyc_GHV1_231_MONOMER, MetaCyc_GHV1_3175_MONOMER, MetaCyc_GHV1_3592_MONOMER, MetaCyc_GHV1_3970_MONOMER, AMBT_RS01930, AMBT_RS01230, aceE, ilvN, AMBT_RS15690, AMBT_RS19445, aceF, lpdA, MetaCyc_GHV1_472_MONOMER, pyk, ndk, ppsA, MetaCyc_GHV1_1164_MONOMER, eno, MetaCyc_GHV1_2819_MONOMER, gpmA, MetaCyc_GHV1_1308_MONOMER, MetaCyc_GHV1_3327_MONOMER, gap, AMBT_RS05785, MetaCyc_GHV1_1172_MONOMER, MetaCyc_GHV1_1179_MONOMER, tpiA, MetaCyc_GHV1_1896_MONOMER, AMBT_RS07600, AMBT_RS17135, MetaCyc_GHV1_1561_MONOMER, MetaCyc_GHV1_3499_MONOMER, pgi, MetaCyc_GHV1_404_MONOMER, pgm, MetaCyc_GHV1_2216_MONOMER, MetaCyc_GHV1_3491_MONOMER, AMBT_RS05735, MetaCyc_GHV1_1169_MONOMER, AMBT_RS05745, AMBT_RS17080, MetaCyc_GHV1_3488_MONOMER, sucA, odhB, AMBT_RS07740, AMBT_RS07745, AMBT_RS07750, AMBT_RS14170, MetaCyc_GHV1_2898_MONOMER, AMBT_RS20910, ppc, MetaCyc_GHV1_4279_MONOMER, acs, MetaCyc_GHV1_66_MONOMER

Subsystem: Glycolysis / Gluconeogenesis